HL.SW.v1.0.G018149 targets
Humulus lupulus, PlantRegMap

Method: promoter scan with the factor's binding motif, no further support

Genes with the motif in their promoter (445):
HL.SW.v1.0.G018134, HL.SW.v1.0.G033646, HL.SW.v1.0.G024842, HL.SW.v1.0.G030973, HL.SW.v1.0.G032891, HL.SW.v1.0.G010964, HL.SW.v1.0.G040717, HL.SW.v1.0.G006246, HL.SW.v1.0.G009380, HL.SW.v1.0.G000510, HL.SW.v1.0.G016119, HL.SW.v1.0.G041206, HL.SW.v1.0.G027862, HL.SW.v1.0.G021671, HL.SW.v1.0.G041345, HL.SW.v1.0.G027226, HL.SW.v1.0.G031592, HL.SW.v1.0.G000917, HL.SW.v1.0.G020212, HL.SW.v1.0.G008509, HL.SW.v1.0.G043277, HL.SW.v1.0.G041550, HL.SW.v1.0.G039215, HL.SW.v1.0.G004890, HL.SW.v1.0.G038915,
HL.SW.v1.0.G037972, HL.SW.v1.0.G009645, HL.SW.v1.0.G018647, HL.SW.v1.0.G001878, HL.SW.v1.0.G040119, HL.SW.v1.0.G034352, HL.SW.v1.0.G009345, HL.SW.v1.0.G012730, HL.SW.v1.0.G016266, HL.SW.v1.0.G021985, HL.SW.v1.0.G046194, HL.SW.v1.0.G037895, HL.SW.v1.0.G036358, HL.SW.v1.0.G013813, HL.SW.v1.0.G006393, HL.SW.v1.0.G016818, HL.SW.v1.0.G031412, HL.SW.v1.0.G042197, HL.SW.v1.0.G041956, HL.SW.v1.0.G031444, HL.SW.v1.0.G003141, HL.SW.v1.0.G046384, HL.SW.v1.0.G041572, HL.SW.v1.0.G032092, HL.SW.v1.0.G016069,
HL.SW.v1.0.G030687, HL.SW.v1.0.G013929, HL.SW.v1.0.G016522, HL.SW.v1.0.G030774, HL.SW.v1.0.G025179, HL.SW.v1.0.G008342, HL.SW.v1.0.G025074, HL.SW.v1.0.G007703, HL.SW.v1.0.G013233, HL.SW.v1.0.G010339, HL.SW.v1.0.G022780, HL.SW.v1.0.G026881, HL.SW.v1.0.G029587, HL.SW.v1.0.G016705, HL.SW.v1.0.G019554, HL.SW.v1.0.G010006, HL.SW.v1.0.G040762, HL.SW.v1.0.G003884, HL.SW.v1.0.G041055, HL.SW.v1.0.G026903, HL.SW.v1.0.G013926, HL.SW.v1.0.G030470, HL.SW.v1.0.G021259, HL.SW.v1.0.G036564, HL.SW.v1.0.G023066,
HL.SW.v1.0.G017470, HL.SW.v1.0.G019811, HL.SW.v1.0.G046112, HL.SW.v1.0.G004257, HL.SW.v1.0.G039242, HL.SW.v1.0.G028105, HL.SW.v1.0.G027643, HL.SW.v1.0.G031138, HL.SW.v1.0.G000262, HL.SW.v1.0.G002657, HL.SW.v1.0.G006891, HL.SW.v1.0.G029916, HL.SW.v1.0.G028420, HL.SW.v1.0.G017500, HL.SW.v1.0.G020157, HL.SW.v1.0.G036447, HL.SW.v1.0.G001205, HL.SW.v1.0.G042468, HL.SW.v1.0.G030085, HL.SW.v1.0.G010124, HL.SW.v1.0.G029933, HL.SW.v1.0.G038797, HL.SW.v1.0.G003555, HL.SW.v1.0.G004790, HL.SW.v1.0.G037786,
HL.SW.v1.0.G012883, HL.SW.v1.0.G045293, HL.SW.v1.0.G020880, HL.SW.v1.0.G010696, HL.SW.v1.0.G028325, HL.SW.v1.0.G004497, HL.SW.v1.0.G011193, HL.SW.v1.0.G029686, HL.SW.v1.0.G010587, HL.SW.v1.0.G025344, HL.SW.v1.0.G032952, HL.SW.v1.0.G001039, HL.SW.v1.0.G045393, HL.SW.v1.0.G008133, HL.SW.v1.0.G038960, HL.SW.v1.0.G022449, HL.SW.v1.0.G021757, HL.SW.v1.0.G027745, HL.SW.v1.0.G006245, HL.SW.v1.0.G010074, HL.SW.v1.0.G039586, HL.SW.v1.0.G021325, HL.SW.v1.0.G039580, HL.SW.v1.0.G006342, HL.SW.v1.0.G043246,
HL.SW.v1.0.G012948, HL.SW.v1.0.G041237, HL.SW.v1.0.G019399, HL.SW.v1.0.G021767, HL.SW.v1.0.G020144, HL.SW.v1.0.G043094, HL.SW.v1.0.G012242, HL.SW.v1.0.G027532, HL.SW.v1.0.G045616, HL.SW.v1.0.G015149, HL.SW.v1.0.G003418, HL.SW.v1.0.G013637, HL.SW.v1.0.G035456, HL.SW.v1.0.G039438, HL.SW.v1.0.G001289, HL.SW.v1.0.G000132, HL.SW.v1.0.G022719, HL.SW.v1.0.G012318, HL.SW.v1.0.G037894, HL.SW.v1.0.G034733, HL.SW.v1.0.G044331, HL.SW.v1.0.G037624, HL.SW.v1.0.G009790, HL.SW.v1.0.G040814, HL.SW.v1.0.G025271,
HL.SW.v1.0.G039023, HL.SW.v1.0.G043521, HL.SW.v1.0.G041881, HL.SW.v1.0.G046124, HL.SW.v1.0.G026937, HL.SW.v1.0.G037920, HL.SW.v1.0.G010458, HL.SW.v1.0.G044608, HL.SW.v1.0.G017428, HL.SW.v1.0.G040508, HL.SW.v1.0.G041948, HL.SW.v1.0.G018081, HL.SW.v1.0.G010254, HL.SW.v1.0.G041050, HL.SW.v1.0.G019623, HL.SW.v1.0.G025834, HL.SW.v1.0.G031556, HL.SW.v1.0.G036128, HL.SW.v1.0.G027741, HL.SW.v1.0.G006390, HL.SW.v1.0.G044727, HL.SW.v1.0.G006008, HL.SW.v1.0.G043958, HL.SW.v1.0.G032061, HL.SW.v1.0.G008715,
HL.SW.v1.0.G007582, HL.SW.v1.0.G027362, HL.SW.v1.0.G012085, HL.SW.v1.0.G008335, HL.SW.v1.0.G042972, HL.SW.v1.0.G031779, HL.SW.v1.0.G014782, HL.SW.v1.0.G025068, HL.SW.v1.0.G038549, HL.SW.v1.0.G010614, HL.SW.v1.0.G022721, HL.SW.v1.0.G009140, HL.SW.v1.0.G013051, HL.SW.v1.0.G030101, HL.SW.v1.0.G010967, HL.SW.v1.0.G033659, HL.SW.v1.0.G028437, HL.SW.v1.0.G032984, HL.SW.v1.0.G029019, HL.SW.v1.0.G022149, HL.SW.v1.0.G013675, HL.SW.v1.0.G024036, HL.SW.v1.0.G010828, HL.SW.v1.0.G018490, HL.SW.v1.0.G042242,
HL.SW.v1.0.G031924, HL.SW.v1.0.G037901, HL.SW.v1.0.G022725, HL.SW.v1.0.G005620, HL.SW.v1.0.G019054, HL.SW.v1.0.G000433, HL.SW.v1.0.G006415, HL.SW.v1.0.G035682, HL.SW.v1.0.G001662, HL.SW.v1.0.G027819, HL.SW.v1.0.G001866, HL.SW.v1.0.G003598, HL.SW.v1.0.G003426, HL.SW.v1.0.G045694, HL.SW.v1.0.G033747, HL.SW.v1.0.G017611, HL.SW.v1.0.G032944, HL.SW.v1.0.G022070, HL.SW.v1.0.G033312, HL.SW.v1.0.G016784, HL.SW.v1.0.G034536, HL.SW.v1.0.G042838, HL.SW.v1.0.G044384, HL.SW.v1.0.G005968, HL.SW.v1.0.G020091,
HL.SW.v1.0.G022715, HL.SW.v1.0.G031364, HL.SW.v1.0.G029384, HL.SW.v1.0.G038223, HL.SW.v1.0.G001640, HL.SW.v1.0.G019571, HL.SW.v1.0.G002167, HL.SW.v1.0.G020043, HL.SW.v1.0.G021465, HL.SW.v1.0.G035969, HL.SW.v1.0.G037942, HL.SW.v1.0.G027538, HL.SW.v1.0.G036852, HL.SW.v1.0.G034185, HL.SW.v1.0.G034088, HL.SW.v1.0.G010739, HL.SW.v1.0.G003733, HL.SW.v1.0.G027995, HL.SW.v1.0.G002448, HL.SW.v1.0.G036863, HL.SW.v1.0.G043829, HL.SW.v1.0.G028384, HL.SW.v1.0.G030208, HL.SW.v1.0.G034671, HL.SW.v1.0.G039682,
HL.SW.v1.0.G004802, HL.SW.v1.0.G020022, HL.SW.v1.0.G028542, HL.SW.v1.0.G045755, HL.SW.v1.0.G025701, HL.SW.v1.0.G023421, HL.SW.v1.0.G031523, HL.SW.v1.0.G008044, HL.SW.v1.0.G020727, HL.SW.v1.0.G025592, HL.SW.v1.0.G007101, HL.SW.v1.0.G001357, HL.SW.v1.0.G021838, HL.SW.v1.0.G013060, HL.SW.v1.0.G045046, HL.SW.v1.0.G003941, HL.SW.v1.0.G016892, HL.SW.v1.0.G018713, HL.SW.v1.0.G034182, HL.SW.v1.0.G039626, HL.SW.v1.0.G038521, HL.SW.v1.0.G012831, HL.SW.v1.0.G045985, HL.SW.v1.0.G002763, HL.SW.v1.0.G010625,
HL.SW.v1.0.G046490, HL.SW.v1.0.G010676, HL.SW.v1.0.G017642, HL.SW.v1.0.G035750, HL.SW.v1.0.G023912, HL.SW.v1.0.G010636, HL.SW.v1.0.G037085, HL.SW.v1.0.G012096, HL.SW.v1.0.G009097, HL.SW.v1.0.G002298, HL.SW.v1.0.G037944, HL.SW.v1.0.G022023, HL.SW.v1.0.G004842, HL.SW.v1.0.G014422, HL.SW.v1.0.G017558, HL.SW.v1.0.G015907, HL.SW.v1.0.G009856, HL.SW.v1.0.G029622, HL.SW.v1.0.G024229, HL.SW.v1.0.G025767, HL.SW.v1.0.G007973, HL.SW.v1.0.G036730, HL.SW.v1.0.G039243, HL.SW.v1.0.G020089, HL.SW.v1.0.G035262,
HL.SW.v1.0.G030381, HL.SW.v1.0.G020322, HL.SW.v1.0.G023021, HL.SW.v1.0.G031250, HL.SW.v1.0.G002624, HL.SW.v1.0.G019613, HL.SW.v1.0.G039909, HL.SW.v1.0.G011796, HL.SW.v1.0.G011354, HL.SW.v1.0.G045806, HL.SW.v1.0.G011327, HL.SW.v1.0.G014788, HL.SW.v1.0.G026562, HL.SW.v1.0.G027034, HL.SW.v1.0.G016493, HL.SW.v1.0.G021417, HL.SW.v1.0.G006661, HL.SW.v1.0.G032163, HL.SW.v1.0.G044960, HL.SW.v1.0.G009869, HL.SW.v1.0.G012503, HL.SW.v1.0.G008834, HL.SW.v1.0.G010996, HL.SW.v1.0.G040227, HL.SW.v1.0.G022674,
HL.SW.v1.0.G012979, HL.SW.v1.0.G025711, HL.SW.v1.0.G030865, HL.SW.v1.0.G038526, HL.SW.v1.0.G002129, HL.SW.v1.0.G005164, HL.SW.v1.0.G034631, HL.SW.v1.0.G021634, HL.SW.v1.0.G005718, HL.SW.v1.0.G008600, HL.SW.v1.0.G024016, HL.SW.v1.0.G028724, HL.SW.v1.0.G016158, HL.SW.v1.0.G045112, HL.SW.v1.0.G043202, HL.SW.v1.0.G032938, HL.SW.v1.0.G006153, HL.SW.v1.0.G033115, HL.SW.v1.0.G001288, HL.SW.v1.0.G002509, HL.SW.v1.0.G013137, HL.SW.v1.0.G034653, HL.SW.v1.0.G001043, HL.SW.v1.0.G013121, HL.SW.v1.0.G035059,
HL.SW.v1.0.G019149, HL.SW.v1.0.G045306, HL.SW.v1.0.G033953, HL.SW.v1.0.G037852, HL.SW.v1.0.G029586, HL.SW.v1.0.G006706, HL.SW.v1.0.G030857, HL.SW.v1.0.G002136, HL.SW.v1.0.G025219, HL.SW.v1.0.G012992, HL.SW.v1.0.G001237, HL.SW.v1.0.G038671, HL.SW.v1.0.G028496, HL.SW.v1.0.G030382, HL.SW.v1.0.G001740, HL.SW.v1.0.G040673, HL.SW.v1.0.G038048, HL.SW.v1.0.G005445, HL.SW.v1.0.G033443, HL.SW.v1.0.G009655, HL.SW.v1.0.G026588, HL.SW.v1.0.G044722, HL.SW.v1.0.G029960, HL.SW.v1.0.G008943, HL.SW.v1.0.G044141,
HL.SW.v1.0.G043604, HL.SW.v1.0.G004056, HL.SW.v1.0.G039841, HL.SW.v1.0.G026434, HL.SW.v1.0.G020957, HL.SW.v1.0.G034906, HL.SW.v1.0.G001923, HL.SW.v1.0.G008570, HL.SW.v1.0.G036524, HL.SW.v1.0.G026910, HL.SW.v1.0.G037657, HL.SW.v1.0.G007393, HL.SW.v1.0.G024778, HL.SW.v1.0.G004054, HL.SW.v1.0.G032512, HL.SW.v1.0.G027610, HL.SW.v1.0.G024507, HL.SW.v1.0.G037482, HL.SW.v1.0.G011370, HL.SW.v1.0.G010083, HL.SW.v1.0.G046175, HL.SW.v1.0.G011152, HL.SW.v1.0.G014646, HL.SW.v1.0.G017337, HL.SW.v1.0.G003427,
HL.SW.v1.0.G038552, HL.SW.v1.0.G038786, HL.SW.v1.0.G017632, HL.SW.v1.0.G043582, HL.SW.v1.0.G018757, HL.SW.v1.0.G033947, HL.SW.v1.0.G040953, HL.SW.v1.0.G036346, HL.SW.v1.0.G046589, HL.SW.v1.0.G003492, HL.SW.v1.0.G032639, HL.SW.v1.0.G042025, HL.SW.v1.0.G027934, HL.SW.v1.0.G033279, HL.SW.v1.0.G000963, HL.SW.v1.0.G013630, HL.SW.v1.0.G023570, HL.SW.v1.0.G041276, HL.SW.v1.0.G009757, HL.SW.v1.0.G020249, HL.SW.v1.0.G045465, HL.SW.v1.0.G026506, HL.SW.v1.0.G003147, HL.SW.v1.0.G030234, HL.SW.v1.0.G026877,
HL.SW.v1.0.G000665, HL.SW.v1.0.G024312, HL.SW.v1.0.G026076, HL.SW.v1.0.G023233, HL.SW.v1.0.G044187, HL.SW.v1.0.G009921, HL.SW.v1.0.G038212, HL.SW.v1.0.G042324, HL.SW.v1.0.G005355, HL.SW.v1.0.G019618, HL.SW.v1.0.G041520, HL.SW.v1.0.G036698, HL.SW.v1.0.G022842, HL.SW.v1.0.G046123, HL.SW.v1.0.G046086, HL.SW.v1.0.G020466, HL.SW.v1.0.G014599, HL.SW.v1.0.G018112, HL.SW.v1.0.G025066, HL.SW.v1.0.G023132
